A KEGG organism pathway
Organism: Candidatus Fokinia solitaria (Prokaryotes > Bacteria > Alphaproteobacteria > Fokinia)
The steps and any description are KEGG's general ones. This genome's genes are matched to them by orthology.

Reactions:
- Glycine <=> L-Serine. 5,10-Methylenetetrahydrofolate + Glycine + H2O <=> Tetrahydrofolate + L-Serine (R00945, EC 2.1.2.1). Catalysed by glycine hydroxymethyltransferase: Fsol_00225.
- Dihydrolipoylprotein => Lipoylprotein. Dihydrolipoylprotein + NAD+ <=> Lipoylprotein + NADH + H+ (R03815, EC 1.8.1.4). Catalysed by dihydrolipoyl dehydrogenase: Fsol_00215, Fsol_00635.
- L-Serine => Phosphatidylserine. CDP-diacylglycerol + L-Serine <=> CMP + Phosphatidylserine (R01800, EC 2.7.8.8). Catalysed by CDP-diacylglycerol---serine O-phosphatidyltransferase: Fsol_00130.
- 2-Phospho-D-glycerate <=> 3-Phospho-D-glycerate (R01518, EC 5.4.2.12). Catalysed by 2,3-bisphosphoglycerate-independent phosphoglycerate mutase: Fsol_00739.

Compounds on the reference map, across all species:
CO2; Ammonia; Pyruvate; Glycine; Glyoxylate; L-Aspartate; L-Serine; L-Tryptophan; L-Cysteine; Tetrahydrofolate; 2-Oxobutanoate; Choline; 5,10-Methylenetetrahydrofolate; Hydroxypyruvate; L-Threonine; 3-Phospho-D-glycerate; Sarcosine; D-Glycerate; L-Homoserine; Creatine; 5-Aminolevulinate; L-Aspartate 4-semialdehyde; Methylglyoxal; Betaine aldehyde; Guanidinoacetate; 2-Phospho-D-glycerate; Betaine; D-Serine; 1,3-Diaminopropane; O-Phospho-L-serine; N,N-Dimethylglycine; O-Phospho-L-homoserine; [Protein]-S8-aminomethyldihydrolipoyllysine; Aminoacetone; Lipoylprotein; L-Cystathionine; Phosphatidylserine; Dihydrolipoylprotein; 4-Phospho-L-aspartate; (R)-1-Aminopropan-2-ol; 3-Phosphonooxypyruvate; L-2,4-Diaminobutanoate; L-2-Amino-3-oxobutanoic acid; L-Allothreonine; Ectoine; N(gamma)-Acetyldiaminobutyrate; 5-Hydroxyectoine; N(alpha)-Acetyl-L-2,4-diaminobutyrate

The pathway described above: Glycine, serine and threonine metabolism - Candidatus Fokinia solitaria
KEGG pathway fso00260
Class: Metabolism > Amino acid metabolism

Serine is derived from 3-phospho-D-glycerate, an intermediate of glycolysis, and glycine is derived from serine. Threonine is an essential amino acid, which animals cannot synthesize. In bacteria and plants, threonine is derived from aspartate.

Related pathways:
- Glycolysis / Gluconeogenesis; Citrate cycle (TCA cycle); Purine metabolism; Alanine, aspartate and glutamate metabolism; Cysteine and methionine metabolism; Lysine biosynthesis; D-Amino acid metabolism; Glycerophospholipid metabolism; Pyruvate metabolism; Glyoxylate and dicarboxylate metabolism; Propanoate metabolism; Methane metabolism
